L-serine biosynthesis in Roseovarius spongiae

Class: Amino-acid biosynthesis. Proteins placed by automatic annotation (unreviewed entries).

Sub-pathway: L-serine from 3-phospho-D-glycerate
Step 1 of 3: phosphoglycerate dehydrogenase (EC 1.1.1.95); 2-oxoglutarate reductase (EC 1.1.1.399). Genes: D6850_12835 (A0A3A8ATR1)
  (2R)-3-phosphoglycerate + NAD(+) = 3-phosphooxypyruvate + NADH + H(+) [RHEA:12641]
  (R)-2-hydroxyglutarate + NAD(+) = 2-oxoglutarate + NADH + H(+) [RHEA:49612]
Step 2 of 3: phosphoserine transaminase (EC 2.6.1.52). Genes: D6850_12830 (A0A3A8B520)
  O-phospho-L-serine + 2-oxoglutarate = 3-phosphooxypyruvate + L-glutamate [RHEA:14329]
Step 3 of 3: phosphoserine phosphatase (EC 3.1.3.3). Genes: serB (D6850_12825, A0A3A8B8Q0)
  O-phospho-D-serine + H2O = D-serine + phosphate [RHEA:24873]
  O-phospho-L-serine + H2O = L-serine + phosphate [RHEA:21208]
